One subsystem of AGORA2 Alistipes onderdonkii ERR1022461, a genome-scale metabolic model of Alistipes onderdonkii ERR1022461, version 2.01: 5 reactions and 9 genes.

1. Acetoacetyl Coenzyme A:Acetate Coa-Transferase, EC 6.2.1.16
   Acetoacetate + ATP + Coenzyme A → Acetoacetyl-CoA + AMP + Diphosphate  (cytosol)
   Genes: unknown gene and (ERR1022461.contigs.RAST.CDS.679 or ERR1022461.contigs.RAST.CDS.2365 or ERR1022461.contigs.RAST.CDS.870)
   Rhea 16120; KEGG R01357; MetaNetX MNXR95136

2. Methylmalonyl-CoA mutase, EC 5.4.99.2
   Succinyl-CoA ⇌ (R)-methylmalonyl-CoA(5-)  (cytosol)
   Genes: ERR1022461.contigs.RAST.CDS.2520 or ERR1022461.contigs.RAST.CDS.2519
   MetaNetX MNXR3604

3. methylmalonyl-CoA epimerase, EC 5.1.99.1
   (R)-methylmalonyl-CoA(5-) ⇌ (S)-methylmalonyl-CoA(5-)  (cytosol)
   Genes: ERR1022461.contigs.RAST.CDS.455
   MetaNetX MNXR83385

4. 2-Oxobutanoate formate lyase, EC 2.3.1.54
   2-Oxobutanoate + Coenzyme A → Formate + Propanoyl-CoA  (cytosol)
   Genes: ERR1022461.contigs.RAST.CDS.1928 or ERR1022461.contigs.RAST.CDS.26
   MetaNetX MNXR3938

5. Propionate kinase, EC 2.7.2.1
   ADP + Propanoyl phosphate ⇌ ATP + Propionate  (cytosol)
   Genes: ERR1022461.contigs.RAST.CDS.282
   MetaNetX MNXR4375

Genes: ERR1022461.contigs.RAST.CDS.679, ERR1022461.contigs.RAST.CDS.2365, ERR1022461.contigs.RAST.CDS.870, ERR1022461.contigs.RAST.CDS.455, ERR1022461.contigs.RAST.CDS.2520, ERR1022461.contigs.RAST.CDS.2519, ERR1022461.contigs.RAST.CDS.1928, ERR1022461.contigs.RAST.CDS.26, ERR1022461.contigs.RAST.CDS.282

Subsystem: Propanoate metabolism